RNA processing > RNA surveillance > exosome complex > associated co-factor activities > SUPERKILLER (SKI) regulation complex > RNA helicase component SKI2
Lolium perenne, MapMan bin assignment (PLAZA 5.0)

Identifier: 16.4.1.2.6.1
Parent bin: RNA processing > RNA surveillance > exosome complex > associated co-factor activities > SUPERKILLER (SKI) regulation complex

Genes assigned to this bin (1):
- V3.Lp_chr6_0G3370
